Purine biosynthesis in Terasakiella SH-1

Genome GCF_004564135.1 (Alphaproteobacteria); 17 of 20 orthologous groups present.

- PurF, Glutamine phosphoribosylpyrophosphate amidotransferase (COG0034; EC 2.4.2.14): E4K71_RS10065 (WP_135079169.1, 494 aa)
- PurD, Phosphoribosylamine-glycine ligase (COG0151; EC 6.3.4.13): E4K71_RS17215 (WP_135081688.1, 426 aa)
- PurN, Folate-dependent phosphoribosylglycinamide formyltransferase (COG0299; EC 2.1.2.2): E4K71_RS03745 (WP_135076785.1, 216 aa)
- PurU, Formyltetrahydrofolate hydrolase (COG0788; EC 3.5.1.10): E4K71_RS10185 (WP_135079217.1, 286 aa)
- PurL1, Phosphoribosylformylglycinamidine (FGAM) synthase, synthetase domain (COG0046; EC 6.3.5.3): E4K71_RS12330 (WP_135080004.1, 730 aa)
- PurL2, Phosphoribosylformylglycinamidine (FGAM) synthase, glutamine amidotransferase domain (COG0047; EC 6.3.5.3): E4K71_RS12335 (WP_135080006.1, 229 aa)
- PurS, Phosphoribosylformylglycinamidine (FGAM) synthase, PurS subunit (COG1828; EC 6.3.5.3): E4K71_RS12340 (WP_135080008.1, 79 aa)
- PurM, Phosphoribosylaminoimidazole (AIR) synthetase (COG0150; EC 6.3.3.1): E4K71_RS03750 (WP_135076788.1, 355 aa)
- PurK, Phosphoribosylaminoimidazole carboxylase (NCAIR synthetase) (COG0026; EC 6.3.4.18): E4K71_RS04545 (WP_135077188.1, 365 aa)
- PurE, Phosphoribosylcarboxyaminoimidazole (NCAIR) mutase (COG0041; EC 5.4.99.18): E4K71_RS04550 (WP_135077190.1, 164 aa)
- PurC, Phosphoribosylaminoimidazole-succinocarboxamide (SAICAR) synthase (COG0152; EC 6.3.2.6): E4K71_RS12345 (WP_135080010.1, 255 aa)
- PurB, Adenylosuccinate lyase (COG0015; EC 4.3.2.2): E4K71_RS12280 (WP_135079984.1, 462 aa)
- PurH, Phosphoribosylaminoimidazolecarboxamide formyltransferase (AICAR transformylase) (COG0138; EC 2.1.2.3): E4K71_RS16840 (WP_135081557.1, 524 aa)
- PurA, Adenylosuccinate synthase (COG0104; EC 6.3.4.4): E4K71_RS08875 (WP_135078738.1, 430 aa)
- GuaB, IMP dehydrogenase/GMP reductase (COG0516; EC 1.1.1.205): E4K71_RS02675 (WP_135076183.1, 381 aa), E4K71_RS03310 (WP_240796867.1, 487 aa)
- GuaA1, GMP synthase, glutamine amidotransferase domain (COG0518; EC 6.3.5.2): E4K71_RS03290 (WP_135076513.1, 517 aa), E4K71_RS05790 (WP_135077648.1, 238 aa), E4K71_RS08105 (WP_135078459.1, 236 aa)
- GuaA2, GMP synthase, PP-ATPase domain/subunit (COG0519; EC 6.3.5.2): E4K71_RS03290 (WP_135076513.1, 517 aa)
Not found in this genome: PurT (COG0027), PurP (COG1759), PurO (COG3363)
